Trehalose biosynthesis in Christiangramia sabulilitoris

Class: Glycan biosynthesis. Proteins placed by automatic annotation (unreviewed entries).

Member: alpha,alpha-trehalose-phosphate synthase (UDP-forming) (EC 2.4.1.15). Genes: FGM01_02065 (A0A550I6U1)
  D-glucose 6-phosphate + UDP-alpha-D-glucose = alpha,alpha-trehalose 6-phosphate + UDP + H(+) [RHEA:18889]
